MapMan bin: Cell cycle organisation > organellar DNA replication > single-stranded DNA (ssDNA) maintenance > ssDNA-binding protein (SSB)
Species: Acer truncatum
Database: MapMan bin assignment (PLAZA 5.0)
Identifier: 13.5.5.1
Parent bin: Cell cycle organisation > organellar DNA replication > single-stranded DNA (ssDNA) maintenance

Genes assigned to this bin (2):
- Atru.chr2.119
- Atru.chr9.728
